Chondroitin sulfate biosynthesis in Cyprinus carpio carpio

Class: Glycan metabolism. Proteins placed by automatic annotation (unreviewed entries).

Member: protein xylosyltransferase (EC 2.4.2.26). Genes: ENSCCRG00000010274.2 (A0A8C1AI23), ENSCCRG00000017175.2 (A0A8C1BFQ3), ENSCCRG00000021880.2 (A0A8C1C659), ENSCCRG00000023544.2 (A0A8C1CB38)
  L-seryl-[protein] + UDP-alpha-D-xylose = 3-O-(beta-D-xylosyl)-L-seryl-[protein] + UDP + H(+) [RHEA:50192]
